GMP biosynthesis in Sagittula marina

Class: Purine metabolism. Proteins placed by automatic annotation (unreviewed entries).

Sub-pathway: GMP from XMP (L-Gln route)
Step 1 of 1: GMP synthase (glutamine-hydrolyzing) (EC 6.3.5.2). Genes: guaA (GGQ68_003147, A0A7W6DX01)
  XMP + L-glutamine + ATP + H2O = GMP + L-glutamate + AMP + diphosphate + 2 H(+) [RHEA:11680]
